# LOC_Os05g28350 targets (part 2 of 7)

Organism: Oryza sativa Japonica Group
Source: PlantRegMap

Genes with the motif in their promoter, continued:
LOC_Os02g11940 LOC_Os02g11950 LOC_Os02g12100 LOC_Os02g12120 LOC_Os02g12130 LOC_Os02g12220 LOC_Os02g12240 LOC_Os02g12290 LOC_Os02g12320 LOC_Os02g12330 LOC_Os02g12360 LOC_Os02g12370 LOC_Os02g12410 LOC_Os02g12420 LOC_Os02g12460 LOC_Os02g12490 LOC_Os02g12570 LOC_Os02g12600 LOC_Os02g12630 LOC_Os02g12650 LOC_Os02g12654 LOC_Os02g12720 LOC_Os02g12794 LOC_Os02g12850 LOC_Os02g12860
LOC_Os02g12939 LOC_Os02g13130 LOC_Os02g13180 LOC_Os02g13190 LOC_Os02g13330 LOC_Os02g13340 LOC_Os02g13440 LOC_Os02g13530 LOC_Os02g13580 LOC_Os02g13650 LOC_Os02g13670 LOC_Os02g13710 LOC_Os02g13740 LOC_Os02g13760 LOC_Os02g13880 LOC_Os02g13900 LOC_Os02g13910 LOC_Os02g13970 LOC_Os02g13980 LOC_Os02g13990 LOC_Os02g14080 LOC_Os02g14100 LOC_Os02g14230 LOC_Os02g14250 LOC_Os02g14330
LOC_Os02g14350 LOC_Os02g14380 LOC_Os02g14460 LOC_Os02g14570 LOC_Os02g14620 LOC_Os02g14670 LOC_Os02g14710 LOC_Os02g14730 LOC_Os02g14790 LOC_Os02g14800 LOC_Os02g14830 LOC_Os02g14860 LOC_Os02g14890 LOC_Os02g14929 LOC_Os02g14980 LOC_Os02g15040 LOC_Os02g15050 LOC_Os02g15060 LOC_Os02g15130 LOC_Os02g15270 LOC_Os02g15280 LOC_Os02g15310 LOC_Os02g15360 LOC_Os02g15370 LOC_Os02g15480
LOC_Os02g15570 LOC_Os02g15610 LOC_Os02g15750 LOC_Os02g15760 LOC_Os02g15770 LOC_Os02g15800 LOC_Os02g15830 LOC_Os02g15860 LOC_Os02g15870 LOC_Os02g15885 LOC_Os02g15920 LOC_Os02g16030 LOC_Os02g16080 LOC_Os02g16160 LOC_Os02g16290 LOC_Os02g16320 LOC_Os02g16360 LOC_Os02g16420 LOC_Os02g16470 LOC_Os02g16480 LOC_Os02g16510 LOC_Os02g16529 LOC_Os02g16544 LOC_Os02g16550 LOC_Os02g16560
LOC_Os02g16590 LOC_Os02g16600 LOC_Os02g16610 LOC_Os02g16630 LOC_Os02g16640 LOC_Os02g16650 LOC_Os02g16670 LOC_Os02g16790 LOC_Os02g17200 LOC_Os02g17210 LOC_Os02g17250 LOC_Os02g17340 LOC_Os02g17380 LOC_Os02g17400 LOC_Os02g17450 LOC_Os02g17460 LOC_Os02g17480 LOC_Os02g17520 LOC_Os02g17610 LOC_Os02g17650 LOC_Os02g17700 LOC_Os02g17840 LOC_Os02g17850 LOC_Os02g17870 LOC_Os02g17900
LOC_Os02g17930 LOC_Os02g17940 LOC_Os02g17990 LOC_Os02g18160 LOC_Os02g18190 LOC_Os02g18220 LOC_Os02g18250 LOC_Os02g18270 LOC_Os02g18310 LOC_Os02g18370 LOC_Os02g18380 LOC_Os02g18390 LOC_Os02g18460 LOC_Os02g18480 LOC_Os02g18490 LOC_Os02g18540 LOC_Os02g18550 LOC_Os02g18580 LOC_Os02g18612 LOC_Os02g18614 LOC_Os02g18620 LOC_Os02g18700 LOC_Os02g18780 LOC_Os02g18784 LOC_Os02g18820
LOC_Os02g18850 LOC_Os02g18870 LOC_Os02g18920 LOC_Os02g19010 LOC_Os02g19050 LOC_Os02g19130 LOC_Os02g19150 LOC_Os02g19180 LOC_Os02g19280 LOC_Os02g19320 LOC_Os02g19340 LOC_Os02g19380 LOC_Os02g19390 LOC_Os02g19410 LOC_Os02g19430 LOC_Os02g19440 LOC_Os02g19540 LOC_Os02g19629 LOC_Os02g19730 LOC_Os02g19740 LOC_Os02g19780 LOC_Os02g19850 LOC_Os02g19900 LOC_Os02g20030 LOC_Os02g20150
LOC_Os02g20160 LOC_Os02g20370 LOC_Os02g20420 LOC_Os02g20729 LOC_Os02g20830 LOC_Os02g20844 LOC_Os02g20870 LOC_Os02g20880 LOC_Os02g20934 LOC_Os02g20940 LOC_Os02g20980 LOC_Os02g20990 LOC_Os02g21280 LOC_Os02g21460 LOC_Os02g21480 LOC_Os02g21500 LOC_Os02g21510 LOC_Os02g21580 LOC_Os02g21685 LOC_Os02g21770 LOC_Os02g21800 LOC_Os02g21840 LOC_Os02g21900 LOC_Os02g21990 LOC_Os02g22010
LOC_Os02g22070 LOC_Os02g22080 LOC_Os02g22290 LOC_Os02g22440 LOC_Os02g22490 LOC_Os02g22540 LOC_Os02g22560 LOC_Os02g22600 LOC_Os02g22780 LOC_Os02g22800 LOC_Os02g23827 LOC_Os02g23829 LOC_Os02g23850 LOC_Os02g23920 LOC_Os02g24090 LOC_Os02g24150 LOC_Os02g24205 LOC_Os02g24210 LOC_Os02g24240 LOC_Os02g24280 LOC_Os02g24290 LOC_Os02g24480 LOC_Os02g24560 LOC_Os02g24720 LOC_Os02g24740
LOC_Os02g24750 LOC_Os02g24820 LOC_Os02g25040 LOC_Os02g25150 LOC_Os02g25230 LOC_Os02g25300 LOC_Os02g25490 LOC_Os02g25610 LOC_Os02g25630 LOC_Os02g25760 LOC_Os02g25790 LOC_Os02g25800 LOC_Os02g25920 LOC_Os02g25950 LOC_Os02g26110 LOC_Os02g26140 LOC_Os02g26260 LOC_Os02g26294 LOC_Os02g26330 LOC_Os02g26420 LOC_Os02g26430 LOC_Os02g26470 LOC_Os02g26580 LOC_Os02g26590 LOC_Os02g26840
LOC_Os02g26870 LOC_Os02g26890 LOC_Os02g26910 LOC_Os02g26920 LOC_Os02g26940 LOC_Os02g26960 LOC_Os02g27010 LOC_Os02g27020 LOC_Os02g27080 LOC_Os02g27160 LOC_Os02g27180 LOC_Os02g27190 LOC_Os02g27310 LOC_Os02g27340 LOC_Os02g27560 LOC_Os02g27570 LOC_Os02g27600 LOC_Os02g27710 LOC_Os02g27730 LOC_Os02g27740 LOC_Os02g27760 LOC_Os02g27769 LOC_Os02g27790 LOC_Os02g27810 LOC_Os02g27830
LOC_Os02g27880 LOC_Os02g27890 LOC_Os02g27920 LOC_Os02g27960 LOC_Os02g27990 LOC_Os02g28030 LOC_Os02g28040 LOC_Os02g28120 LOC_Os02g28140 LOC_Os02g28250 LOC_Os02g28470 LOC_Os02g28500 LOC_Os02g28590 LOC_Os02g28630 LOC_Os02g28640 LOC_Os02g28750 LOC_Os02g28760 LOC_Os02g28810 LOC_Os02g28850 LOC_Os02g28860 LOC_Os02g28930 LOC_Os02g29150 LOC_Os02g29160 LOC_Os02g29180 LOC_Os02g29300
LOC_Os02g29390 LOC_Os02g29400 LOC_Os02g29440 LOC_Os02g29480 LOC_Os02g29500 LOC_Os02g29570 LOC_Os02g29600 LOC_Os02g29700 LOC_Os02g29720 LOC_Os02g29800 LOC_Os02g29880 LOC_Os02g29890 LOC_Os02g29940 LOC_Os02g29970 LOC_Os02g29980 LOC_Os02g29990 LOC_Os02g30050 LOC_Os02g30100 LOC_Os02g30290 LOC_Os02g30320 LOC_Os02g30330 LOC_Os02g30430 LOC_Os02g30440 LOC_Os02g30450 LOC_Os02g30480
LOC_Os02g30490 LOC_Os02g30570 LOC_Os02g30590 LOC_Os02g30620 LOC_Os02g30624 LOC_Os02g30630 LOC_Os02g30640 LOC_Os02g30750 LOC_Os02g30800 LOC_Os02g30840 LOC_Os02g30920 LOC_Os02g30960 LOC_Os02g30974 LOC_Os02g31020 LOC_Os02g31110 LOC_Os02g31150 LOC_Os02g31210 LOC_Os02g31270 LOC_Os02g31830 LOC_Os02g31910 LOC_Os02g32030 LOC_Os02g32070 LOC_Os02g32120 LOC_Os02g32170 LOC_Os02g32210
LOC_Os02g32220 LOC_Os02g32270 LOC_Os02g32300 LOC_Os02g32310 LOC_Os02g32370 LOC_Os02g32390 LOC_Os02g32450 LOC_Os02g32460 LOC_Os02g32540 LOC_Os02g32550 LOC_Os02g32570 LOC_Os02g32660 LOC_Os02g32680 LOC_Os02g32730 LOC_Os02g32770 LOC_Os02g32870 LOC_Os02g32900 LOC_Os02g32920 LOC_Os02g32940 LOC_Os02g33020 LOC_Os02g33050 LOC_Os02g33060 LOC_Os02g33090 LOC_Os02g33140 LOC_Os02g33170
LOC_Os02g33180 LOC_Os02g33290 LOC_Os02g33300 LOC_Os02g33460 LOC_Os02g33490 LOC_Os02g33510 LOC_Os02g33560 LOC_Os02g33610 LOC_Os02g33700 LOC_Os02g33720 LOC_Os02g33730 LOC_Os02g33750 LOC_Os02g33830 LOC_Os02g33850 LOC_Os02g33860 LOC_Os02g33890 LOC_Os02g33900 LOC_Os02g33920 LOC_Os02g33980 LOC_Os02g33990 LOC_Os02g34030 LOC_Os02g34060 LOC_Os02g34220 LOC_Os02g34260 LOC_Os02g34350
LOC_Os02g34400 LOC_Os02g34540 LOC_Os02g34590 LOC_Os02g34640 LOC_Os02g34700 LOC_Os02g34740 LOC_Os02g34790 LOC_Os02g34830 LOC_Os02g34870 LOC_Os02g34900 LOC_Os02g34940 LOC_Os02g34950 LOC_Os02g34960 LOC_Os02g35039 LOC_Os02g35060 LOC_Os02g35100 LOC_Os02g35110 LOC_Os02g35150 LOC_Os02g35160 LOC_Os02g35170 LOC_Os02g35220 LOC_Os02g35240 LOC_Os02g35250 LOC_Os02g35260 LOC_Os02g35300
LOC_Os02g35315 LOC_Os02g35320 LOC_Os02g35440 LOC_Os02g35450 LOC_Os02g35590 LOC_Os02g35600 LOC_Os02g35610 LOC_Os02g35620 LOC_Os02g35640 LOC_Os02g35650 LOC_Os02g35690 LOC_Os02g35710 LOC_Os02g35720 LOC_Os02g35750 LOC_Os02g35820 LOC_Os02g35840 LOC_Os02g35880 LOC_Os02g35890 LOC_Os02g35950 LOC_Os02g36000 LOC_Os02g36130 LOC_Os02g36250 LOC_Os02g36280 LOC_Os02g36290 LOC_Os02g36300
LOC_Os02g36320 LOC_Os02g36340 LOC_Os02g36430 LOC_Os02g36440 LOC_Os02g36540 LOC_Os02g36560 LOC_Os02g36570 LOC_Os02g36780 LOC_Os02g36800 LOC_Os02g36860 LOC_Os02g36890 LOC_Os02g36910 LOC_Os02g36990 LOC_Os02g37000 LOC_Os02g37010 LOC_Os02g37109 LOC_Os02g37150 LOC_Os02g37220 LOC_Os02g37350 LOC_Os02g37450 LOC_Os02g37470 LOC_Os02g37510 LOC_Os02g37560 LOC_Os02g37610 LOC_Os02g37730
LOC_Os02g37760 LOC_Os02g37870 LOC_Os02g37890 LOC_Os02g37950 LOC_Os02g37960 LOC_Os02g38010 LOC_Os02g38170 LOC_Os02g38180 LOC_Os02g38190 LOC_Os02g38250 LOC_Os02g38420 LOC_Os02g38430 LOC_Os02g38460 LOC_Os02g38470 LOC_Os02g38480 LOC_Os02g38650 LOC_Os02g38730 LOC_Os02g38790 LOC_Os02g38830 LOC_Os02g38850 LOC_Os02g38890 LOC_Os02g38910 LOC_Os02g38950 LOC_Os02g38990 LOC_Os02g39060
LOC_Os02g39090 LOC_Os02g39100 LOC_Os02g39160 LOC_Os02g39170 LOC_Os02g39180 LOC_Os02g39220 LOC_Os02g39310 LOC_Os02g39384 LOC_Os02g39390 LOC_Os02g39410 LOC_Os02g39460 LOC_Os02g39470 LOC_Os02g39490 LOC_Os02g39510 LOC_Os02g39520 LOC_Os02g39620 LOC_Os02g39650 LOC_Os02g39810 LOC_Os02g39870 LOC_Os02g39880 LOC_Os02g39960 LOC_Os02g40090 LOC_Os02g40140 LOC_Os02g40210 LOC_Os02g40220
LOC_Os02g40300 LOC_Os02g40330 LOC_Os02g40410 LOC_Os02g40420 LOC_Os02g40430 LOC_Os02g40490 LOC_Os02g40510 LOC_Os02g40540 LOC_Os02g40550 LOC_Os02g40630 LOC_Os02g40650 LOC_Os02g40750 LOC_Os02g40810 LOC_Os02g40830 LOC_Os02g40860 LOC_Os02g40870 LOC_Os02g40880 LOC_Os02g40930 LOC_Os02g40940 LOC_Os02g41480 LOC_Os02g41490 LOC_Os02g41530 LOC_Os02g41590 LOC_Os02g41650 LOC_Os02g41780
LOC_Os02g41850 LOC_Os02g41890 LOC_Os02g41940 LOC_Os02g42070 LOC_Os02g42090 LOC_Os02g42120 LOC_Os02g42170 LOC_Os02g42200 LOC_Os02g42210 LOC_Os02g42310 LOC_Os02g42330 LOC_Os02g42550 LOC_Os02g42585 LOC_Os02g42590 LOC_Os02g42630 LOC_Os02g42920 LOC_Os02g43010 LOC_Os02g43020 LOC_Os02g43060 LOC_Os02g43070 LOC_Os02g43160 LOC_Os02g43220 LOC_Os02g43310 LOC_Os02g43320 LOC_Os02g43380
LOC_Os02g43510 LOC_Os02g43600 LOC_Os02g43610 LOC_Os02g43710 LOC_Os02g43750 LOC_Os02g43830 LOC_Os02g43912 LOC_Os02g43930 LOC_Os02g43950 LOC_Os02g44030 LOC_Os02g44090 LOC_Os02g44100 LOC_Os02g44124 LOC_Os02g44136 LOC_Os02g44140 LOC_Os02g44180 LOC_Os02g44280 LOC_Os02g44370 LOC_Os02g44480 LOC_Os02g44530 LOC_Os02g44550 LOC_Os02g44599 LOC_Os02g44690 LOC_Os02g44710 LOC_Os02g44750
LOC_Os02g44820 LOC_Os02g44890 LOC_Os02g44900 LOC_Os02g44910 LOC_Os02g44950 LOC_Os02g45030 LOC_Os02g45080 LOC_Os02g45090 LOC_Os02g45140 LOC_Os02g45170 LOC_Os02g45220 LOC_Os02g45240 LOC_Os02g45290 LOC_Os02g45390 LOC_Os02g45560 LOC_Os02g45580 LOC_Os02g45610 LOC_Os02g45690 LOC_Os02g45760 LOC_Os02g45830 LOC_Os02g45920 LOC_Os02g45940 LOC_Os02g45950 LOC_Os02g46120 LOC_Os02g46130
LOC_Os02g46200 LOC_Os02g46300 LOC_Os02g46320 LOC_Os02g46350 LOC_Os02g46360 LOC_Os02g46440 LOC_Os02g46490 LOC_Os02g46700 LOC_Os02g46710 LOC_Os02g46760 LOC_Os02g46800 LOC_Os02g46870 LOC_Os02g46890 LOC_Os02g46956 LOC_Os02g47000 LOC_Os02g47070 LOC_Os02g47120 LOC_Os02g47140 LOC_Os02g47170 LOC_Os02g47180 LOC_Os02g47210 LOC_Os02g47360 LOC_Os02g47430 LOC_Os02g47590 LOC_Os02g47620
LOC_Os02g47730 LOC_Os02g47744 LOC_Os02g47790 LOC_Os02g47850 LOC_Os02g47870 LOC_Os02g47890 LOC_Os02g47980 LOC_Os02g48116 LOC_Os02g48122 LOC_Os02g48130 LOC_Os02g48160 LOC_Os02g48220 LOC_Os02g48390 LOC_Os02g48470 LOC_Os02g48530 LOC_Os02g48650 LOC_Os02g48660 LOC_Os02g48670 LOC_Os02g48680 LOC_Os02g48860 LOC_Os02g48880 LOC_Os02g48910 LOC_Os02g48920 LOC_Os02g48990 LOC_Os02g49030
LOC_Os02g49080 LOC_Os02g49130 LOC_Os02g49150 LOC_Os02g49180 LOC_Os02g49190 LOC_Os02g49280 LOC_Os02g49332 LOC_Os02g49360 LOC_Os02g49460 LOC_Os02g49470 LOC_Os02g49500 LOC_Os02g49610 LOC_Os02g49620 LOC_Os02g49680 LOC_Os02g49780 LOC_Os02g49830 LOC_Os02g50000 LOC_Os02g50020 LOC_Os02g50060 LOC_Os02g50070 LOC_Os02g50120 LOC_Os02g50230 LOC_Os02g50290 LOC_Os02g50360 LOC_Os02g50370
LOC_Os02g50372 LOC_Os02g50380 LOC_Os02g50400 LOC_Os02g50480 LOC_Os02g50500 LOC_Os02g50520 LOC_Os02g50630 LOC_Os02g50650 LOC_Os02g50670 LOC_Os02g50940 LOC_Os02g51050 LOC_Os02g51130 LOC_Os02g51190 LOC_Os02g51210 LOC_Os02g51230 LOC_Os02g51390 LOC_Os02g51400 LOC_Os02g51410 LOC_Os02g51650 LOC_Os02g51660 LOC_Os02g51790 LOC_Os02g51830 LOC_Os02g51840 LOC_Os02g51850 LOC_Os02g52080
LOC_Os02g52280 LOC_Os02g52290 LOC_Os02g52316 LOC_Os02g52350 LOC_Os02g52380 LOC_Os02g52460 LOC_Os02g52480 LOC_Os02g52620 LOC_Os02g52770 LOC_Os02g52790 LOC_Os02g52850 LOC_Os02g52860 LOC_Os02g52880 LOC_Os02g52900 LOC_Os02g52934 LOC_Os02g52940 LOC_Os02g53100 LOC_Os02g53150 LOC_Os02g53260 LOC_Os02g53270 LOC_Os02g53340 LOC_Os02g53380 LOC_Os02g53384 LOC_Os02g53400 LOC_Os02g53430
LOC_Os02g53440 LOC_Os02g53450 LOC_Os02g53470 LOC_Os02g53620 LOC_Os02g53835 LOC_Os02g54040 LOC_Os02g54200 LOC_Os02g54330 LOC_Os02g54440 LOC_Os02g54500 LOC_Os02g54510 LOC_Os02g54520 LOC_Os02g54530 LOC_Os02g54540 LOC_Os02g54570 LOC_Os02g54580 LOC_Os02g54640 LOC_Os02g54690 LOC_Os02g54700 LOC_Os02g54710 LOC_Os02g54720 LOC_Os02g54750 LOC_Os02g54770 LOC_Os02g54910 LOC_Os02g54930
LOC_Os02g55020 LOC_Os02g55070 LOC_Os02g55090 LOC_Os02g55110 LOC_Os02g55120 LOC_Os02g55140 LOC_Os02g55200 LOC_Os02g55250 LOC_Os02g55260 LOC_Os02g55270 LOC_Os02g55280 LOC_Os02g55310 LOC_Os02g55370 LOC_Os02g55380 LOC_Os02g55410 LOC_Os02g55440 LOC_Os02g55470 LOC_Os02g55530 LOC_Os02g55630 LOC_Os02g55689 LOC_Os02g55720 LOC_Os02g55770 LOC_Os02g55940 LOC_Os02g55950 LOC_Os02g56000
LOC_Os02g56010 LOC_Os02g56014 LOC_Os02g56020 LOC_Os02g56080 LOC_Os02g56090 LOC_Os02g56130 LOC_Os02g56160 LOC_Os02g56210 LOC_Os02g56219 LOC_Os02g56320 LOC_Os02g56360 LOC_Os02g56480 LOC_Os02g56540 LOC_Os02g56565 LOC_Os02g56620 LOC_Os02g56710 LOC_Os02g56730 LOC_Os02g56740 LOC_Os02g56750 LOC_Os02g56760 LOC_Os02g56770 LOC_Os02g56930 LOC_Os02g56950 LOC_Os02g56960 LOC_Os02g56980
LOC_Os02g56990 LOC_Os02g57000 LOC_Os02g57030 LOC_Os02g57050 LOC_Os02g57170 LOC_Os02g57180 LOC_Os02g57210 LOC_Os02g57220 LOC_Os02g57240 LOC_Os02g57330 LOC_Os02g57340 LOC_Os02g57380 LOC_Os02g57430 LOC_Os02g57470 LOC_Os02g57500 LOC_Os02g57510 LOC_Os02g57570 LOC_Os02g57590 LOC_Os02g57630 LOC_Os02g57640 LOC_Os02g57854 LOC_Os02g57870 LOC_Os02g57900 LOC_Os02g57910 LOC_Os02g57924
LOC_Os02g57940 LOC_Os02g57980 LOC_Os02g57990 LOC_Os02g58010 LOC_Os02g58070 LOC_Os02g58090 LOC_Os02g58210 LOC_Os02g58220 LOC_Os02g58240 LOC_Os02g58250 LOC_Os02g58300 LOC_Os02g58330 LOC_Os02g58410 LOC_Os02g58470 LOC_Os02g58500 LOC_Os02g58510 LOC_Os02g58530 LOC_Os02g58590 LOC_Os02g58800 LOC_Os03g01090 LOC_Os03g01100 LOC_Os03g01110 LOC_Os03g01120 LOC_Os03g01140 LOC_Os03g01222
LOC_Os03g01250 LOC_Os03g01340 LOC_Os03g01430 LOC_Os03g01500 LOC_Os03g01530 LOC_Os03g01540 LOC_Os03g01770 LOC_Os03g01840 LOC_Os03g01850 LOC_Os03g01900 LOC_Os03g01910 LOC_Os03g01960 LOC_Os03g02030 LOC_Os03g02080 LOC_Os03g02140 LOC_Os03g02150 LOC_Os03g02200 LOC_Os03g02280 LOC_Os03g02310 LOC_Os03g02390 LOC_Os03g02410 LOC_Os03g02480 LOC_Os03g02540 LOC_Os03g02544 LOC_Os03g02590
LOC_Os03g02600 LOC_Os03g02620 LOC_Os03g02730 LOC_Os03g02790 LOC_Os03g02874 LOC_Os03g02890 LOC_Os03g02970 LOC_Os03g02980 LOC_Os03g03060 LOC_Os03g03110 LOC_Os03g03130 LOC_Os03g03140 LOC_Os03g03210 LOC_Os03g03390 LOC_Os03g03520 LOC_Os03g03530 LOC_Os03g03650 LOC_Os03g03710 LOC_Os03g03730 LOC_Os03g03750 LOC_Os03g03870 LOC_Os03g03890 LOC_Os03g03949 LOC_Os03g04030 LOC_Os03g04140
LOC_Os03g04150 LOC_Os03g04169 LOC_Os03g04195 LOC_Os03g04230 LOC_Os03g04330 LOC_Os03g04350 LOC_Os03g04520 LOC_Os03g04750 LOC_Os03g04820 LOC_Os03g04910 LOC_Os03g04960 LOC_Os03g04990 LOC_Os03g05020 LOC_Os03g05040 LOC_Os03g05130 LOC_Os03g05160 LOC_Os03g05210 LOC_Os03g05250 LOC_Os03g05350 LOC_Os03g05420 LOC_Os03g05430 LOC_Os03g05460 LOC_Os03g05490 LOC_Os03g05580 LOC_Os03g05600
LOC_Os03g05780 LOC_Os03g05790 LOC_Os03g05806 LOC_Os03g05900 LOC_Os03g05940 LOC_Os03g05980 LOC_Os03g06100 LOC_Os03g06139 LOC_Os03g06160 LOC_Os03g06200 LOC_Os03g06210 LOC_Os03g06240 LOC_Os03g06340 LOC_Os03g06400 LOC_Os03g06740 LOC_Os03g06760 LOC_Os03g06820 LOC_Os03g06900 LOC_Os03g06910 LOC_Os03g06950 LOC_Os03g06960 LOC_Os03g06980 LOC_Os03g06990 LOC_Os03g07000 LOC_Os03g07040
LOC_Os03g07060 LOC_Os03g07070 LOC_Os03g07110 LOC_Os03g07260 LOC_Os03g07270 LOC_Os03g07290 LOC_Os03g07310 LOC_Os03g07340 LOC_Os03g07350 LOC_Os03g07370 LOC_Os03g07510 LOC_Os03g07590 LOC_Os03g07600 LOC_Os03g07620 LOC_Os03g07660 LOC_Os03g07690 LOC_Os03g07700 LOC_Os03g07739 LOC_Os03g07750 LOC_Os03g07800 LOC_Os03g07810 LOC_Os03g07840 LOC_Os03g07850 LOC_Os03g07870 LOC_Os03g08000
LOC_Os03g08114 LOC_Os03g08120 LOC_Os03g08140 LOC_Os03g08180 LOC_Os03g08190 LOC_Os03g08260 LOC_Os03g08270 LOC_Os03g08284 LOC_Os03g08320 LOC_Os03g08380 LOC_Os03g08410 LOC_Os03g08624 LOC_Os03g08630 LOC_Os03g08670 LOC_Os03g08800 LOC_Os03g08810 LOC_Os03g08820 LOC_Os03g08850 LOC_Os03g08930 LOC_Os03g08940 LOC_Os03g09030 LOC_Os03g09045 LOC_Os03g09110 LOC_Os03g09180 LOC_Os03g09190
LOC_Os03g09220 LOC_Os03g09300 LOC_Os03g09310 LOC_Os03g09810 LOC_Os03g09830 LOC_Os03g09920 LOC_Os03g09950 LOC_Os03g10190 LOC_Os03g10220 LOC_Os03g10224 LOC_Os03g10290 LOC_Os03g10340 LOC_Os03g10360 LOC_Os03g10370 LOC_Os03g10410 LOC_Os03g10420 LOC_Os03g10430 LOC_Os03g10460 LOC_Os03g10510 LOC_Os03g10590 LOC_Os03g10700 LOC_Os03g10710 LOC_Os03g10755 LOC_Os03g10770 LOC_Os03g10820
LOC_Os03g10960 LOC_Os03g11020 LOC_Os03g11030 LOC_Os03g11040 LOC_Os03g11120 LOC_Os03g11150 LOC_Os03g11220 LOC_Os03g11240 LOC_Os03g11270 LOC_Os03g11350 LOC_Os03g11360 LOC_Os03g11380 LOC_Os03g11400 LOC_Os03g11520 LOC_Os03g11540 LOC_Os03g11560 LOC_Os03g11630 LOC_Os03g11660 LOC_Os03g11690 LOC_Os03g11770 LOC_Os03g11800 LOC_Os03g11819 LOC_Os03g11850 LOC_Os03g11860 LOC_Os03g11874
LOC_Os03g12000 LOC_Os03g12170 LOC_Os03g12280 LOC_Os03g12320 LOC_Os03g12330 LOC_Os03g12390 LOC_Os03g12400 LOC_Os03g12540 LOC_Os03g12580 LOC_Os03g12610 LOC_Os03g12680 LOC_Os03g12690 LOC_Os03g12790 LOC_Os03g12860 LOC_Os03g12870 LOC_Os03g12920 LOC_Os03g12960 LOC_Os03g13030 LOC_Os03g13060 LOC_Os03g13100 LOC_Os03g13190 LOC_Os03g13300 LOC_Os03g13310 LOC_Os03g13370 LOC_Os03g13480
LOC_Os03g13500 LOC_Os03g13550 LOC_Os03g13614 LOC_Os03g13640 LOC_Os03g13660 LOC_Os03g13700 LOC_Os03g13750 LOC_Os03g13770 LOC_Os03g13900 LOC_Os03g13960 LOC_Os03g13984 LOC_Os03g14070 LOC_Os03g14100 LOC_Os03g14190 LOC_Os03g14205 LOC_Os03g14260 LOC_Os03g14270 LOC_Os03g14480 LOC_Os03g14530 LOC_Os03g14560 LOC_Os03g14820 LOC_Os03g14840 LOC_Os03g14860 LOC_Os03g14920 LOC_Os03g15060
LOC_Os03g15110 LOC_Os03g15120 LOC_Os03g15310 LOC_Os03g15330 LOC_Os03g15470 LOC_Os03g15560 LOC_Os03g15600 LOC_Os03g15620 LOC_Os03g15760 LOC_Os03g15810 LOC_Os03g15850 LOC_Os03g15900 LOC_Os03g15910 LOC_Os03g16270 LOC_Os03g16320 LOC_Os03g16460 LOC_Os03g16470 LOC_Os03g16480 LOC_Os03g16600 LOC_Os03g16630 LOC_Os03g16650 LOC_Os03g16660 LOC_Os03g16690 LOC_Os03g16718 LOC_Os03g16730
LOC_Os03g16860 LOC_Os03g16870 LOC_Os03g16874 LOC_Os03g17140 LOC_Os03g17200 LOC_Os03g17220 LOC_Os03g17230 LOC_Os03g17340 LOC_Os03g17380 LOC_Os03g17426 LOC_Os03g17440 LOC_Os03g17450 LOC_Os03g17560 LOC_Os03g17670 LOC_Os03g17770 LOC_Os03g17820 LOC_Os03g17830 LOC_Os03g17860 LOC_Os03g17920 LOC_Os03g18000 LOC_Os03g18020 LOC_Os03g18190 LOC_Os03g18220 LOC_Os03g18264 LOC_Os03g18340
LOC_Os03g18360 LOC_Os03g18380 LOC_Os03g18410 LOC_Os03g18420 LOC_Os03g18470 LOC_Os03g18500 LOC_Os03g18510 LOC_Os03g18520 LOC_Os03g18570 LOC_Os03g18620 LOC_Os03g18630 LOC_Os03g18670 LOC_Os03g18800 LOC_Os03g18810 LOC_Os03g18830 LOC_Os03g18840 LOC_Os03g18860 LOC_Os03g18890 LOC_Os03g18980 LOC_Os03g19010 LOC_Os03g19030 LOC_Os03g19040 LOC_Os03g19120 LOC_Os03g19140 LOC_Os03g19330
LOC_Os03g19350 LOC_Os03g19375 LOC_Os03g19390 LOC_Os03g19400 LOC_Os03g19470 LOC_Os03g19480 LOC_Os03g19490 LOC_Os03g19500 LOC_Os03g19560 LOC_Os03g19570 LOC_Os03g19580 LOC_Os03g19600 LOC_Os03g19650 LOC_Os03g19690 LOC_Os03g19720 LOC_Os03g19740 LOC_Os03g19770 LOC_Os03g19830 LOC_Os03g19850 LOC_Os03g19860 LOC_Os03g19880 LOC_Os03g19960 LOC_Os03g19980 LOC_Os03g20070 LOC_Os03g20140
LOC_Os03g20220 LOC_Os03g20270 LOC_Os03g20420 LOC_Os03g20470 LOC_Os03g20560 LOC_Os03g20590 LOC_Os03g20650 LOC_Os03g20690 LOC_Os03g20730 LOC_Os03g20820 LOC_Os03g21020 LOC_Os03g21050 LOC_Os03g21070 LOC_Os03g21100 LOC_Os03g21170 LOC_Os03g21490 LOC_Os03g21510 LOC_Os03g21520 LOC_Os03g21540 LOC_Os03g21660 LOC_Os03g21710 LOC_Os03g21740 LOC_Os03g21750 LOC_Os03g21790 LOC_Os03g21810
LOC_Os03g21830 LOC_Os03g21914 LOC_Os03g21940 LOC_Os03g21964 LOC_Os03g21980 LOC_Os03g22060 LOC_Os03g22070 LOC_Os03g22110 LOC_Os03g22180 LOC_Os03g22190 LOC_Os03g22250 LOC_Os03g22320 LOC_Os03g22330 LOC_Os03g22350 LOC_Os03g22360 LOC_Os03g22390 LOC_Os03g22450 LOC_Os03g22460 LOC_Os03g22530 LOC_Os03g22570 LOC_Os03g22610 LOC_Os03g22700 LOC_Os03g22730 LOC_Os03g22740 LOC_Os03g22750
LOC_Os03g22760 LOC_Os03g22780 LOC_Os03g22880 LOC_Os03g22900 LOC_Os03g22950 LOC_Os03g22960 LOC_Os03g22970 LOC_Os03g23000 LOC_Os03g23020 LOC_Os03g23040 LOC_Os03g23120 LOC_Os03g23250 LOC_Os03g23980 LOC_Os03g24030 LOC_Os03g24180 LOC_Os03g24250 LOC_Os03g24260 LOC_Os03g24290 LOC_Os03g24310 LOC_Os03g24320 LOC_Os03g24390 LOC_Os03g24420 LOC_Os03g24430 LOC_Os03g24460 LOC_Os03g24540
LOC_Os03g24560 LOC_Os03g24610 LOC_Os03g24640 LOC_Os03g24680 LOC_Os03g24750 LOC_Os03g24830 LOC_Os03g24844 LOC_Os03g24880 LOC_Os03g24890 LOC_Os03g25090 LOC_Os03g25130 LOC_Os03g25140 LOC_Os03g25190 LOC_Os03g25250 LOC_Os03g25260 LOC_Os03g25270 LOC_Os03g25304 LOC_Os03g25310 LOC_Os03g25314 LOC_Os03g25400 LOC_Os03g25410 LOC_Os03g25450 LOC_Os03g25464 LOC_Os03g25480 LOC_Os03g25510
LOC_Os03g25540 LOC_Os03g25690 LOC_Os03g25720 LOC_Os03g25820 LOC_Os03g25850 LOC_Os03g25920 LOC_Os03g25945 LOC_Os03g25970 LOC_Os03g26000 LOC_Os03g26030 LOC_Os03g26070 LOC_Os03g26080 LOC_Os03g26100 LOC_Os03g26210 LOC_Os03g26229 LOC_Os03g26280 LOC_Os03g26310 LOC_Os03g26380 LOC_Os03g26440 LOC_Os03g26500 LOC_Os03g26760 LOC_Os03g26784 LOC_Os03g26791 LOC_Os03g26850 LOC_Os03g26940
LOC_Os03g26960 LOC_Os03g27030 LOC_Os03g27040 LOC_Os03g27050 LOC_Os03g27110 LOC_Os03g27160 LOC_Os03g27200 LOC_Os03g27230 LOC_Os03g27260 LOC_Os03g27270 LOC_Os03g27290 LOC_Os03g27350 LOC_Os03g27380 LOC_Os03g27400 LOC_Os03g27460 LOC_Os03g27550 LOC_Os03g27750 LOC_Os03g27760 LOC_Os03g27770 LOC_Os03g27890 LOC_Os03g27950 LOC_Os03g28060 LOC_Os03g28070 LOC_Os03g28175 LOC_Os03g28180
LOC_Os03g28190 LOC_Os03g28250 LOC_Os03g28310 LOC_Os03g29035 LOC_Os03g29065 LOC_Os03g29140 LOC_Os03g29240 LOC_Os03g29244 LOC_Os03g29260 LOC_Os03g29350 LOC_Os03g29360 LOC_Os03g29470 LOC_Os03g29584 LOC_Os03g29600 LOC_Os03g29614 LOC_Os03g29630 LOC_Os03g29730 LOC_Os03g29740 LOC_Os03g29830 LOC_Os03g29960 LOC_Os03g29980 LOC_Os03g29990 LOC_Os03g30050 LOC_Os03g30080 LOC_Os03g30092
LOC_Os03g30200 LOC_Os03g30220 LOC_Os03g30230 LOC_Os03g30264 LOC_Os03g30290 LOC_Os03g30350 LOC_Os03g30400 LOC_Os03g30420 LOC_Os03g30430 LOC_Os03g30440 LOC_Os03g30519 LOC_Os03g30550 LOC_Os03g30590 LOC_Os03g30610 LOC_Os03g30620 LOC_Os03g30640 LOC_Os03g30670 LOC_Os03g30680 LOC_Os03g30800 LOC_Os03g30850 LOC_Os03g30934 LOC_Os03g31010 LOC_Os03g31044 LOC_Os03g31090 LOC_Os03g31134
LOC_Os03g31190 LOC_Os03g31200 LOC_Os03g31340 LOC_Os03g31540 LOC_Os03g31620 LOC_Os03g31634 LOC_Os03g31690 LOC_Os03g31700 LOC_Os03g31750 LOC_Os03g31944 LOC_Os03g31950 LOC_Os03g32010 LOC_Os03g32090 LOC_Os03g32119 LOC_Os03g32180 LOC_Os03g32200 LOC_Os03g32330 LOC_Os03g32526 LOC_Os03g32590 LOC_Os03g32610 LOC_Os03g32630 LOC_Os03g32700 LOC_Os03g32749 LOC_Os03g32780 LOC_Os03g32850
LOC_Os03g32930 LOC_Os03g32990 LOC_Os03g33030 LOC_Os03g33040 LOC_Os03g33074 LOC_Os03g33140 LOC_Os03g33150 LOC_Os03g33177 LOC_Os03g33220 LOC_Os03g33380 LOC_Os03g33450 LOC_Os03g33509 LOC_Os03g33540 LOC_Os03g33570 LOC_Os03g33690 LOC_Os03g33700 LOC_Os03g33770 LOC_Os03g33800 LOC_Os03g33819 LOC_Os03g33920 LOC_Os03g33990 LOC_Os03g34020 LOC_Os03g34120 LOC_Os03g34160 LOC_Os03g34260
LOC_Os03g34300 LOC_Os03g35340 LOC_Os03g35350 LOC_Os03g35360 LOC_Os03g35370 LOC_Os03g35380 LOC_Os03g35420 LOC_Os03g35710 LOC_Os03g36000 LOC_Os03g36380 LOC_Os03g36390 LOC_Os03g36650 LOC_Os03g36710 LOC_Os03g36780 LOC_Os03g36870 LOC_Os03g36910 LOC_Os03g37020 LOC_Os03g37030 LOC_Os03g37060 LOC_Os03g37070 LOC_Os03g37360 LOC_Os03g37460 LOC_Os03g37490 LOC_Os03g37520 LOC_Os03g37540
LOC_Os03g37620 LOC_Os03g37700 LOC_Os03g37820 LOC_Os03g37900 LOC_Os03g37915 LOC_Os03g37970 LOC_Os03g37984 LOC_Os03g38000 LOC_Os03g38010 LOC_Os03g38150 LOC_Os03g38210 LOC_Os03g38260 LOC_Os03g38300 LOC_Os03g38310 LOC_Os03g38350 LOC_Os03g38500 LOC_Os03g38510 LOC_Os03g38520 LOC_Os03g38660 LOC_Os03g38670 LOC_Os03g38790 LOC_Os03g38800 LOC_Os03g38804 LOC_Os03g38870 LOC_Os03g38890
LOC_Os03g38930 LOC_Os03g38980 LOC_Os03g38990 LOC_Os03g39040 LOC_Os03g39050 LOC_Os03g39100 LOC_Os03g39170 LOC_Os03g39230 LOC_Os03g39284 LOC_Os03g39300 LOC_Os03g39310 LOC_Os03g39390 LOC_Os03g39598 LOC_Os03g39620 LOC_Os03g39740 LOC_Os03g39760 LOC_Os03g39790 LOC_Os03g39850 LOC_Os03g40040 LOC_Os03g40070 LOC_Os03g40090 LOC_Os03g40110 LOC_Os03g40120 LOC_Os03g40170 LOC_Os03g40180
LOC_Os03g40290 LOC_Os03g40600 LOC_Os03g40690 LOC_Os03g40780 LOC_Os03g40800 LOC_Os03g40930 LOC_Os03g41070 LOC_Os03g41100 LOC_Os03g41154 LOC_Os03g41290 LOC_Os03g41300 LOC_Os03g41339 LOC_Os03g41350 LOC_Os03g41400 LOC_Os03g41419 LOC_Os03g41530 LOC_Os03g41540 LOC_Os03g41570 LOC_Os03g41600 LOC_Os03g41612 LOC_Os03g41640 LOC_Os03g41662 LOC_Os03g41740 LOC_Os03g41879 LOC_Os03g41920
LOC_Os03g41932 LOC_Os03g41940 LOC_Os03g42020 LOC_Os03g42040 LOC_Os03g42060 LOC_Os03g42190 LOC_Os03g42220 LOC_Os03g42310 LOC_Os03g42334 LOC_Os03g42440 LOC_Os03g42610 LOC_Os03g42720 LOC_Os03g42750 LOC_Os03g42760 LOC_Os03g42770 LOC_Os03g42780 LOC_Os03g42799 LOC_Os03g42860 LOC_Os03g42870 LOC_Os03g42880 LOC_Os03g42920 LOC_Os03g43020 LOC_Os03g43330 LOC_Os03g43410 LOC_Os03g43420
LOC_Os03g43460 LOC_Os03g43480 LOC_Os03g43570 LOC_Os03g43580 LOC_Os03g43610 LOC_Os03g43760 LOC_Os03g43880 LOC_Os03g43950 LOC_Os03g43980 LOC_Os03g44010 LOC_Os03g44050 LOC_Os03g44159 LOC_Os03g44240 LOC_Os03g44260 LOC_Os03g44270 LOC_Os03g44290 LOC_Os03g44300 LOC_Os03g44340 LOC_Os03g44430 LOC_Os03g44440 LOC_Os03g44500 LOC_Os03g44510 LOC_Os03g44530 LOC_Os03g44636 LOC_Os03g44750
